L-lysine biosynthesis via AAA pathway in Deinococcus marmoris

Class: Amino-acid biosynthesis. Proteins placed by automatic annotation (unreviewed entries).

Sub-pathway: L-alpha-aminoadipate from 2-oxoglutarate
Step 1 of 5: homocitrate synthase (EC 2.3.3.14). Genes: BOO71_0001357 (A0A1U7P3Y4)
  acetyl-CoA + 2-oxoglutarate + H2O = (2R)-homocitrate + CoA + H(+) [RHEA:12929]

Sub-pathway: L-lysine from L-alpha-aminoadipate (Thermus route)
Step 2 of 5: [amino-group carrier protein]-L-2-aminoadipate 6-kinase (EC 2.7.2.17). Genes: lysZ (BOO71_0014575, A0A1U7NRN1)
  [amino-group carrier protein]-C-terminal-N-(1,4-dicarboxybutan-1-yl)-L-glutamine + ATP = [amino-group carrier protein]-C-terminal-N-(1-carboxy-5-phosphooxy-5-oxopentan-1-yl)-L-glutamine + ADP [RHEA:41944]
Step 3 of 5: [amino-group carrier protein]-6-phospho-L-2-aminoadipate reductase (EC 1.2.1.103). Genes: lysY (BOO71_0001351, A0A1U7P3X5)
  [amino-group carrier protein]-C-terminal-N-(1-carboxy-5-oxopentan-1-yl)-L-glutamine + phosphate + NADP(+) = [amino-group carrier protein]-C-terminal-N-(1-carboxy-5-phosphooxy-5-oxopentan-1-yl)-L-glutamine + NADPH + H(+) [RHEA:41948]
Step 4 of 5: [amino group carrier protein]-gamma-(L-lysyl)-L-glutamate aminotransferase (EC 2.6.1.118). Genes: lysJ (BOO71_0009070, A0A1U7NWS2)
  [amino-group carrier protein]-C-terminal-gamma-(L-lysyl)-L-glutamate + 2-oxoglutarate = [amino-group carrier protein]-C-terminal-N-(1-carboxy-5-oxopentan-1-yl)-L-glutamine + L-glutamate [RHEA:41952]
Step 5 of 5: [amino group carrier protein]-lysine hydrolase (EC 3.5.1.130). Genes: lysK (BOO71_0000319, A0A1U7P523)
  [amino-group carrier protein]-C-terminal-gamma-(L-lysyl)-L-glutamate + H2O = [amino-group carrier protein]-C-terminal-L-glutamate + L-lysine [RHEA:48684]
